Organism: Avicennia marina
Source: MapMan bin assignment (PLAZA 5.0)

Genes assigned to this bin (1):
- MSTRG.18254

MapMan bin: RNA processing > RNA modification > N6-threonylcarbamoylation > KEOPS/EKC threonylcarbamoyl-AMP synthase complex > component BUD32
Identifier: 16.5.2.2.2
Parent bin: RNA processing > RNA modification > N6-threonylcarbamoylation > KEOPS/EKC threonylcarbamoyl-AMP synthase complex
